UDP-alpha-D-glucuronate biosynthesis in Paracoccus subflavus

Class: Nucleotide-sugar biosynthesis. Proteins placed by automatic annotation (unreviewed entries).

Sub-pathway: UDP-alpha-D-glucuronate from UDP-alpha-D-glucose
Step 1 of 1: UDP-glucose 6-dehydrogenase (EC 1.1.1.22). Genes: EYE42_09955 (A0A4Q9G2X4)
  UDP-alpha-D-glucose + 2 NAD(+) + H2O = UDP-alpha-D-glucuronate + 2 NADH + 3 H(+) [RHEA:23596]
